A KEGG organism pathway
Organism: Sulfitobacter dubius (Prokaryotes > Bacteria > Alphaproteobacteria > Sulfitobacter)
Genes are placed on KEGG's reference pathway by orthology. The organism may not use every step.
Only part of this genome's gene assignments is listed here.

Reactions
- Acetyl-CoA => Malonyl-CoA. ATP + Acetyl-CoA + HCO3- <=> ADP + Orthophosphate + Malonyl-CoA (R00742, EC 6.4.1.2). Catalysed by acetyl-CoA carboxylase carboxyl transferase subunit beta: accD (R1T39_09805).
- (S)-Methylmalonyl-CoA => (R)-Methylmalonyl-CoA. (R)-Methylmalonyl-CoA <=> (S)-Methylmalonyl-CoA (R02765, EC 5.1.99.1). Catalysed by methylmalonyl-CoA/ethylmalonyl-CoA epimerase: mce (R1T39_12760).
- (R)-Methylmalonyl-CoA <=> Succinyl-CoA (R00833, EC 5.4.99.2). Catalysed by methylmalonyl-CoA mutase: scpA (R1T39_06645).
- Succinate <=> Fumarate. Quinone + Succinate <=> Hydroquinone + Fumarate (R02164, EC 1.3.5.1). Catalysed by succinate dehydrogenase flavoprotein subunit: sdhA (R1T39_14835); succinate dehydrogenase iron-sulfur subunit: R1T39_14845; succinate dehydrogenase cytochrome b subunit: sdhC (R1T39_14825); succinate dehydrogenase membrane anchor subunit: sdhD (R1T39_14830).
- Fumarate <=> (S)-Malate. (S)-Malate <=> Fumarate + H2O (R01082, EC 4.2.1.2). Catalysed by fumarate hydratase, class II: fumC (R1T39_02915).
- L-Malyl-CoA <=> Acetyl-CoA + Glyoxylate (R00473, EC 4.1.3.24). Catalysed by malyl-CoA/(S)-citramalyl-CoA lyase: R1T39_09450.
- Propanoyl-CoA => L-erythro-3-Methylmalyl-CoA. Propanoyl-CoA + Glyoxylate <=> L-erythro-3-Methylmalyl-CoA (R00934, EC 4.1.3.24). Catalysed by malyl-CoA/(S)-citramalyl-CoA lyase: R1T39_09450.
- L-erythro-3-Methylmalyl-CoA => 2-Methylfumaryl-CoA. L-erythro-3-Methylmalyl-CoA <=> 2-Methylfumaryl-CoA + H2O (R05076, EC 4.2.1.148). Catalysed by 2-methylfumaryl-CoA hydratase: R1T39_14790.
- (3S)-Citramalyl-CoA <=> Acetyl-CoA + Pyruvate (R00237, EC 4.1.3.25). Catalysed by malyl-CoA/(S)-citramalyl-CoA lyase: R1T39_09450.
- Acetoacetyl-CoA => Acetyl-CoA. 2 Acetyl-CoA <=> CoA + Acetoacetyl-CoA (R00238, EC 2.3.1.9). Catalysed by acetyl-CoA C-acetyltransferase: R1T39_08010, R1T39_09310, R1T39_12340.
- Pyruvate => Phosphoenolpyruvate. ATP + Pyruvate + Orthophosphate <=> AMP + Phosphoenolpyruvate + Diphosphate (R00206, EC 2.7.9.1). Catalysed by pyruvate, orthophosphate dikinase: R1T39_05920.
- Oxaloacetate => (S)-Malate. (S)-Malate + NAD+ <=> Oxaloacetate + NADH + H+ (R00342, EC 1.1.1.37). Catalysed by malate dehydrogenase: mdh (R1T39_14820).
- Succinate => Succinyl-CoA. ATP + Succinate + CoA <=> ADP + Orthophosphate + Succinyl-CoA (R00405, EC 6.2.1.5). Catalysed by succinyl-CoA synthetase alpha subunit: sucD (R1T39_14765); succinyl-CoA synthetase beta subunit: sucC (R1T39_14785).
- Isocitrate => cis-Aconitate. Isocitrate <=> cis-Aconitate + H2O (R01900, EC 4.2.1.3). Catalysed by aconitate hydratase A / 2-methylisocitrate dehydratase: acnA (R1T39_00985).
- cis-Aconitate => Citrate. Citrate <=> cis-Aconitate + H2O (R01325, EC 4.2.1.3). Catalysed by aconitate hydratase A / 2-methylisocitrate dehydratase: acnA.
- Formate + Tetrahydrofolate => 10-Formyltetrahydrofolate. Tetrahydrofolate + Formate + ATP <=> ADP + Orthophosphate + 10-Formyltetrahydrofolate (R00943, EC 6.3.4.3). Catalysed by formate--tetrahydrofolate ligase: R1T39_07295.
- 10-Formyltetrahydrofolate => 5,10-Methenyltetrahydrofolate. 5,10-Methenyltetrahydrofolate + H2O <=> 10-Formyltetrahydrofolate + H+ (R01655, EC 3.5.4.9). Catalysed by methylenetetrahydrofolate dehydrogenase (NADP+) / methenyltetrahydrofolate cyclohydrolase: folD (R1T39_07290).
- 5,10-Methenyltetrahydrofolate => 5,10-Methylenetetrahydrofolate. 5,10-Methylenetetrahydrofolate + NADP+ <=> 5,10-Methenyltetrahydrofolate + NADPH (R01220, EC 1.5.1.5). Catalysed by methylenetetrahydrofolate dehydrogenase (NADP+) / methenyltetrahydrofolate cyclohydrolase: folD.
- Acetate => Acetyl-CoA. ATP + Acetate + CoA <=> AMP + Diphosphate + Acetyl-CoA (R00235, EC 6.2.1.1). Catalysed by acetyl-CoA synthetase: acs (R1T39_00690), R1T39_05425.

The pathway described above: Carbon fixation pathways in prokaryotes - Sulfitobacter dubius
KEGG pathway sdub00720
Class: Metabolism > Energy metabolism
